Type V secretion system in Kluyvera intermedia NCTC12125

Genome GCF_900635475.1 (Gammaproteobacteria); 2 of 4 orthologous groups present.

- TamB, Autotransporter translocation and assembly protein TamB (COG2911): EL028_RS14540 (WP_062776110.1, 1258 aa)
- EstA, Secreted esterase EstA, contains T5SS autotransporter beta-barrel domain (COG5571): EL028_RS18090 (WP_062775753.1, 235 aa)
Not found in this genome: FhaC (COG2831), Hia (COG5295)
